A KEGG organism pathway
Organism: Acuticoccus sp. I52.16.1 (Prokaryotes > Bacteria > Alphaproteobacteria > Acuticoccus)
Projected from a reference pathway through KEGG orthologs, so not all of it need apply to this organism.

Interactions and regulation (reference wiring, genes placed by orthology):
Key: -> activation, -| inhibition, => induced expression, =| repressed expression, --- binding, -+- dissociation, ..> indirect effect, -/- lost interaction, ... state change.
MRB58_11220 [iscS]/MRB58_22480 [iscS] -> MRB58_05815 [TST]
moaD --- MRB58_09650 [moeB]
moaD -> MRB58_07060 [MOCS2B]
MRB58_11220 [iscS]/MRB58_22480 [iscS] -> MRB58_09650 [moeB]

Genes:
mnmA (MRB58_17540): tRNA 2-thiouridine(34) synthase MnmA [K00566; EC 2.8.1.13]
MRB58_05815: sulfurtransferase [K01011; EC 2.8.1.1, 2.8.1.2]
MRB58_07060: molybdenum cofactor biosynthesis protein MoaE [K03635; EC 2.8.1.12]
moaD (MRB58_07065): sulfur-carrier protein [K03636]
moaC (MRB58_15505): cyclic pyranopterin monophosphate synthase MoaC [K03637; EC 4.6.1.17]
moaB (MRB58_21850): molybdenum cofactor biosynthesis protein B [K03638; EC 2.7.7.75]
moaA (MRB58_15470): GTP 3',8-cyclase MoaA [K03639; EC 4.1.99.22]
MRB58_11220: cysteine desulfurase [K04487; EC 2.8.1.7]
MRB58_22480: aminotransferase class V-fold PLP-dependent enzyme [K04487; EC 2.8.1.7]
MRB58_09650: HesA/MoeB/ThiF family protein [K21029; EC 2.7.7.80]

Name of this pathway: Sulfur relay system - Acuticoccus sp. I52.16.1
KEGG pathway acut04122
Class: Genetic Information Processing > Folding, sorting and degradation

Ubiquitin and ubiquitin-like proteins (Ubls) are signalling messengers that control many cellular functions, such as cell proliferation, apoptosis, and DNA repair. It is suggested that Ub-protein modification evolved from prokaryotic sulfurtransfer systems. Molybdenum cofactor (Moco) and thiamin are sulfur-containing cofactors whose biosynthesis includes a key sulfur transfer step that uses unique sulfur carrier proteins, MoaD and ThiS. Ubiquitin, MoaD, and ThiS are all structurally related proteins whose C-termini are activated through adenylation by homologous E1-like enzymes. s2T biosynthesis may share similar chemistry with Moco and thiamin synthesis. In Saccharomyces cerevisiae, Urm1 and Uba4 function as part of a ubl protein conjugation system, though they have sequence homology to bacterial sulfur-transfer enzymes and the ability to function in sulfur transfer.
